glycolysis I (from glucose 6-phosphate)

Organism: Shewanella oneidensis MR-1
Source: SONE211586Cyc 22.5 (computationally predicted pathway/genome database)

Identifier: GLYCOLYSIS
Synonyms: Embden-Meyerhof pathway; Embden-Meyerhof-Parnas pathway; EMP pathway; glycolysis (plastidic)
Pathway class: Glycolysis
Part of: superpathway of glycolysis and the Entner-Doudoroff pathway
Linked pathways: 3-phospho-D-glycerate -> L-serine biosynthesis
Evidence: computational

Reaction steps:
1. D-glucopyranose 6-phosphate <=> β-D-fructofuranose 6-phosphate (EC 5.3.1.9; PGLUCISOM-RXN)
   enzyme: glucose-6-phosphate isomerase Pgi, encoded by pgi (SO_3547); located in cytosol
2. ATP + β-D-fructofuranose 6-phosphate => H+ + ADP + β-D-fructose 1,6-bisphosphate (EC 2.7.1.11; 6PFRUCTPHOS-RXN)
   no enzyme is linked to this step in the database
3. β-D-fructose 1,6-bisphosphate <=> glycerone phosphate + D-glyceraldehyde 3-phosphate (EC 4.1.2.13; F16ALDOLASE-RXN)
   enzyme: fructose-bisphosphate aldolase class II Calvin cycle subtype Fba, encoded by fba (SO_0933); located in cytosol
4. glycerone phosphate <=> D-glyceraldehyde 3-phosphate (EC 5.3.1.1; TRIOSEPISOMERIZATION-RXN)
   enzyme: triosephosphate isomeraseTpiA, encoded by tpiA (SO_1200); located in cytosol
5. D-glyceraldehyde 3-phosphate + phosphate + NAD+ <=> H+ + 3-phospho-D-glyceroyl-phosphate + NADH (EC 1.2.1.12; GAPOXNPHOSPHN-RXN)
   enzyme: glyceraldehyde-3-phosphate dehydrogenase (NAD+) GapA, encoded by gapA (SO_2345), gapA (SO_0538); located in cytosol
   follows step 3
6. 3-phospho-D-glyceroyl-phosphate + ADP <=> 3-phospho-D-glycerate + ATP (EC 2.7.2.3; PHOSGLYPHOS-RXN)
   enzyme: phosphoglycerate kinase Pgk, encoded by pgk (SO_0932); located in cytosol
7. 3-phospho-D-glycerate <=> 2-phospho-D-glycerate (EC 5.4.2.11; RXN-15513)
   enzyme: 2,3-bisphosphoglycerate-independent phosphoglycerate mutase, encoded by gpmA (SO_0049); located in cytosol
8. 2-phospho-D-glycerate <=> phosphoenolpyruvate + H2O (EC 4.2.1.11; 2PGADEHYDRAT-RXN)
   enzyme: enolase Eno, encoded by eno (SO_3440); located in cytosol
9. H+ + phosphoenolpyruvate + ADP => pyruvate + ATP (EC 2.7.1.40; PEPDEPHOS-RXN)
   enzyme: pyruvate kinase II PykA, encoded by pykA (SO_2491); located in cytosol

Alternative and reverse reactions (not steps of the forward route):
- reverse (gluconeogenic) reaction: β-D-fructose 1,6-bisphosphate + H2O => β-D-fructofuranose 6-phosphate + phosphate (EC 3.1.3.11; F16BDEPHOS-RXN)
   enzyme: fructose-16-bisphosphatase Fbp, encoded by fbp (SO_3991)
- reverse (gluconeogenic) reaction: H2O + pyruvate + ATP => 2 H+ + phosphate + phosphoenolpyruvate + AMP (EC 2.7.9.2; PEPSYNTH-RXN)
   enzyme: phosphoenolpyruvate synthase PpsA, encoded by ppsA (SO_2644); located in cytosol
- alternative to step 7: 3-phospho-D-glycerate <=> 2-phospho-D-glycerate (EC 5.4.2.12; 3PGAREARR-RXN)
   enzyme: 2,3-bisphosphoglycerate-independent phosphoglycerate mutase, encoded by gpmA (SO_0049); located in cytosol

Genes (11): fbp, pgi, fba, tpiA, gapA, pgk, gpmA, eno, pykA, ppsA, gapB
